A KEGG organism pathway
Organism: Ornithodoros turicata (relapsing fever tick) (Eukaryotes > Animals > other Arthropods > Chelicerates)
Genes are placed on KEGG's reference pathway by orthology. The organism may not use every step.
Only part of this genome's gene assignments is listed here.

[Reactions]
* N-Acylsphingosine => Glucosylceramide. UDP-glucose + N-Acylsphingosine <=> UDP + Glucosylceramide (R01497, EC 2.4.1.80). Catalysed by ceramide glucosyltransferase: GlcT (135390973).
* N-Acylsphingosine <=> Sphingomyelin. N-Acylsphingosine + Phosphatidylcholine <=> Sphingomyelin + 1,2-Diacyl-sn-glycerol (R08969, EC 2.7.8.27). Catalysed by sphingomyelin synthase / ceramide phosphoethanolamine synthase / phosphatidylethanolamine phospholipase C: 135368510.
* N-Acylsphingosine => Ceramide phosphoethanolamine. Phosphatidylethanolamine + N-Acylsphingosine <=> Ceramide phosphoethanolamine + 1,2-Diacyl-sn-glycerol (R13541, EC 2.7.8.48). Catalysed by sphingomyelin synthase / ceramide phosphoethanolamine synthase / phosphatidylethanolamine phospholipase C: 135368510.

This pathway is Sphingolipid metabolism - Ornithodoros turicata (relapsing fever tick).
KEGG pathway oti00600
Class: Metabolism > Lipid metabolism
